Glycogen metabolism in Lasius niger

Class: Glycan biosynthesis. Proteins placed by automatic annotation (unreviewed entries).

Other members. Genes: RF55_7590 (A0A0J7KQ68), RF55_2800 (A0A0J7L398)
